Araha.5271s0005 targets
Arabidopsis halleri, PlantRegMap

Method: promoter motif matches that lie in conserved elements or pass the FunTFBS conservation filter

Targets with a functional binding site (FunTFBS) (12):
Araha.8705s0006, Araha.4629s0029, Araha.3449s0002, Araha.22229s0004, Araha.17613s0007, Araha.4005s0002, Araha.1474s0011, Araha.40216s0002, Araha.0765s0005, Araha.20468s0012, Araha.9925s0012, Araha.5144s0004

Targets with a motif in a conserved element (82):
Araha.0887s0002, Araha.0944s0001, Araha.10017s0016, Araha.10522s0003, Araha.10572s0003, Araha.10968s0002, Araha.11126s0008, Araha.11285s0002, Araha.11756s0169, Araha.12133s0001, Araha.12133s0002, Araha.12821s0001, Araha.12913s0006, Araha.13048s0007, Araha.13267s0001, Araha.13524s0002, Araha.13532s0002, Araha.13567s0002, Araha.13692s0015, Araha.14169s0020, Araha.1448s0011, Araha.14899s0003, Araha.15560s0001, Araha.16799s0003, Araha.16874s0003,
Araha.17080s0003, Araha.18426s0002, Araha.1887s0002, Araha.19680s0003, Araha.1975s0009, Araha.20457s0001, Araha.2130s0005, Araha.22702s0001, Araha.23567s0001, Araha.23688s0002, Araha.23688s0003, Araha.24127s0009, Araha.2506s0017, Araha.25503s0002, Araha.26185s0005, Araha.26259s0002, Araha.2908s0007, Araha.29100s0002, Araha.29156s0002, Araha.29206s0003, Araha.2923s0008, Araha.30043s0006, Araha.30043s0007, Araha.30213s0001, Araha.3034s0045,
Araha.3091s0010, Araha.31929s0002, Araha.32599s0003, Araha.3362s0043, Araha.3403s0001, Araha.3702s0015, Araha.37045s0003, Araha.38174s0001, Araha.4425s0012, Araha.4488s0002, Araha.45194s0001, Araha.4531s0025, Araha.46031s0003, Araha.4660s0002, Araha.4860s0017, Araha.5052s0018, Araha.52113s0001, Araha.5540s0006, Araha.6003s0001, Araha.6616s0009, Araha.7369s0002, Araha.7496s0004, Araha.7743s0003, Araha.8269s0006, Araha.8309s0002,
Araha.8409s0011, Araha.8674s0020, Araha.8989s0003, Araha.9118s0007, Araha.9128s0002, Araha.9547s0001, Araha.9877s0002
